# Biotin metabolism - Streptomyces vinaceus
KEGG pathway svn00780
Organism: Streptomyces vinaceus (Prokaryotes > Bacteria > Actinomycetota > Streptomyces)
The steps and any description are KEGG's general ones. This genome's genes are matched to them by orthology.
Class: Metabolism > Metabolism of cofactors and vitamins

[Biotin biosynthesis, pimeloyl-ACP/CoA => biotin (module M00123, complete in this genome)]
(1) Pimeloyl-[acyl-carrier protein] => 8-Amino-7-oxononanoate. Pimeloyl-[acyl-carrier protein] + L-Alanine <=> 8-Amino-7-oxononanoate + Acyl-carrier protein + CO2 (R10124, EC 2.3.1.47). Catalysed by 8-amino-7-oxononanoate synthase: CP980_28605.
(2) New starting compound: Pimeloyl-CoA => 8-Amino-7-oxononanoate. Pimeloyl-CoA + L-Alanine <=> 8-Amino-7-oxononanoate + CoA + CO2 (R03210, EC 2.3.1.47). Catalysed by 8-amino-7-oxononanoate synthase: CP980_28605.
(3) 8-Amino-7-oxononanoate => 7,8-Diaminononanoate. S-Adenosyl-L-methionine + 8-Amino-7-oxononanoate <=> S-Adenosyl-4-methylthio-2-oxobutanoate + 7,8-Diaminononanoate (R03231, EC 2.6.1.62). Catalysed by adenosylmethionine---8-amino-7-oxononanoate aminotransferase: CP980_28595.
(4) 7,8-Diaminononanoate => Dethiobiotin. ATP + 7,8-Diaminononanoate + CO2 <=> ADP + Orthophosphate + Dethiobiotin (R03182, EC 6.3.3.3). Catalysed by dethiobiotin synthetase: bioD (CP980_28590).
(5) Dethiobiotin => Biotin. Dethiobiotin + Sulfur donor + 2 S-Adenosyl-L-methionine + 2 e- + 2 H+ <=> Biotin + 2 L-Methionine + 2 5'-Deoxyadenosine (R01078, EC 2.8.1.6). Catalysed by biotin synthase: bioB (CP980_28600).

[Further reactions]
  Malonyl-[acp] methyl ester => 3-Ketoglutaryl-[acp] methyl ester. Malonyl-[acp] methyl ester + Malonyl-[acyl-carrier protein] <=> 3-Ketoglutaryl-[acp] methyl ester + CO2 + Acyl-carrier protein (R10115, EC 2.3.1.179). Catalysed by 3-oxoacyl-[acyl-carrier-protein] synthase II: CP980_02570, CP980_22980.
  3-Ketoglutaryl-[acp] methyl ester => 3-Hydroxyglutaryl-[acp] methyl ester. 3-Ketoglutaryl-[acp] methyl ester + NADPH + H+ <=> 3-Hydroxyglutaryl-[acp] methyl ester + NADP+ (R10116, EC 1.1.1.100). Catalysed by 3-oxoacyl-[acyl-carrier protein] reductase: CP980_06765, CP980_08820, CP980_22055, CP980_25595, fabG (CP980_25710), CP980_28195.
  Glutaryl-[acp] methyl ester => 3-Ketopimeloyl-[acp] methyl ester. Glutaryl-[acp] methyl ester + Malonyl-[acyl-carrier protein] <=> 3-Ketopimeloyl-[acp] methyl ester + CO2 + Acyl-carrier protein (R10119, EC 2.3.1.179). Catalysed by 3-oxoacyl-[acyl-carrier-protein] synthase II: CP980_02570, CP980_22980.
  3-Ketopimeloyl-[acp] methyl ester => 3-Hydroxypimeloyl-[acp] methyl ester. 3-Ketopimeloyl-[acp] methyl ester + NADPH + H+ <=> 3-Hydroxypimeloyl-[acp] methyl ester + NADP+ (R10120, EC 1.1.1.100). Catalysed by 3-oxoacyl-[acyl-carrier protein] reductase: CP980_06765, CP980_08820, CP980_22055, CP980_25595, fabG, CP980_28195.
  8-Amino-7-(carboxyamino)nonanoate => Dethiobiotin. 8-Amino-7-(carboxyamino)nonanoate + ATP <=> Dethiobiotin + ADP + Orthophosphate (R12934, EC 6.3.3.3). Catalysed by dethiobiotin synthetase: bioD.
  Biotin => Biotinyl-5'-AMP. ATP + Biotin <=> Diphosphate + Biotinyl-5'-AMP (R01074, EC 6.3.4.15). Catalysed by BirA family transcriptional regulator, biotin operon repressor / biotin---[acetyl-CoA-carboxylase] ligase: CP980_12840.
  Biotinyl-5'-AMP => Holo-[carboxylase]. Biotinyl-5'-AMP + Apo-[carboxylase] <=> AMP + Holo-[carboxylase] (R05145, EC 6.3.4.15). Catalysed by BirA family transcriptional regulator, biotin operon repressor / biotin---[acetyl-CoA-carboxylase] ligase: CP980_12840.

[Modules complete in this genome]
  Biotin biosynthesis, pimeloyl-ACP/CoA => biotin (M00123)
